One subsystem of AGORA2 Fournierella massiliensis DSM 100451, a genome-scale metabolic model of Fournierella massiliensis DSM 100451, version 2.01: 7 reactions and 4 genes.

- D-Fructose 1-phosphate <-> Dihydroxyacetone phosphate + D-Glyceraldehyde in the cytosol. D-Fructose 1-Phosphate D-Glyceraldehyde-3-Phosphate-Lyase (EC 4.1.2.13), encoded by BN3267_RS06790.
- ATP + D-Mannose -> ADP + H+ + D-Mannose 6-phosphate in the cytosol. Hexokinase (D-Mannose:ATP) (EC 2.7.1.1, 2.7.1.7), no gene assigned.
- D-Mannose 6-phosphate <-> D-Fructose 6-phosphate in the cytosol. Mannose-6-Phosphate Isomerase (EC 5.3.1.8), no gene assigned.
- D-Mannose 1-phosphate <-> D-Mannose 6-phosphate in the cytosol. Phosphomannomutase (EC 5.4.2.8), encoded by BN3267_RS17600.
- H2O + mannotriose (beta-1,4) <-> D-Galactose + Melibiose in the cytosol. Alpha-galactosidase (EC 3.2.1.22), encoded by BN3267_RS08745.
- H2O + D-Turanose -> D-Fructose + D-glucose in the cytosol. D-Turanose degradation, no gene assigned.
- ATP + D-Fructose -> ADP + D-Fructose 6-phosphate + H+ in the cytosol. Hexokinase (D-Fructose:ATP) (EC 2.7.1.1, 2.7.1.4), encoded by BN3267_RS04015.

Subsystem: Fructose and mannose metabolism